Pathway: Tyrosine metabolism - Bradyrhizobium guangzhouense
KEGG pathway bgz00350
Organism: Bradyrhizobium guangzhouense (Prokaryotes > Bacteria > Alphaproteobacteria > Bradyrhizobium)
Projected from a reference pathway through KEGG orthologs, so not all of it need apply to this organism.
Only part of this genome's gene assignments is listed here.
Class: Metabolism > Amino acid metabolism

[Tyrosine degradation, tyrosine => homogentisate (module M00044, complete in this genome)]
1) L-Tyrosine <=> 3-(4-Hydroxyphenyl)pyruvate. L-Tyrosine + 2-Oxoglutarate <=> 3-(4-Hydroxyphenyl)pyruvate + L-Glutamate (R00734, EC 2.6.1.1, 2.6.1.57, 2.6.1.9). Catalysed by aspartate aminotransferase: XH91_29725, XH91_34365, XH91_34950, XH91_37660, XH91_38680; histidinol-phosphate aminotransferase: XH91_14685, XH91_31365, hisC (XH91_36320); aromatic-amino-acid transaminase: XH91_36760.
2) 3-(4-Hydroxyphenyl)pyruvate => Homogentisate. 3-(4-Hydroxyphenyl)pyruvate + Oxygen <=> Homogentisate + CO2 (R02521, EC 1.13.11.27). Catalysed by 4-hydroxyphenylpyruvate dioxygenase: hppD (XH91_03430).
3) Homogentisate => 4-Maleylacetoacetate. Homogentisate + Oxygen <=> 4-Maleylacetoacetate (R02519, EC 1.13.11.5). Catalysed by homogentisate 1,2-dioxygenase: XH91_03405.
4) 4-Maleylacetoacetate <=> 4-Fumarylacetoacetate (R03181, EC 5.2.1.2). Catalysed by maleylacetoacetate isomerase: maiA (XH91_04245).
5) 4-Fumarylacetoacetate => Acetoacetate + Fumarate. Acetoacetate + Fumarate <=> 4-Fumarylacetoacetate + H2O (R01364, EC 3.7.1.2). Catalysed by fumarylacetoacetase: fahA (XH91_03410).

[Catecholamine biosynthesis, tyrosine => dopamine => noradrenaline => adrenaline (module M00042, partly present)]
1) L-Tyrosine => 3,4-Dihydroxy-L-phenylalanine. L-Tyrosine + Oxygen <=> 3,4-Dihydroxy-L-phenylalanine + H2O (R00731, EC 1.14.18.1). Catalysed by tyrosinase: XH91_31910.
2) 3,4-Dihydroxy-L-phenylalanine => Dopamine. 3,4-Dihydroxy-L-phenylalanine <=> Dopamine + CO2 (R02080, EC 4.1.1.28). Catalysed by aromatic-L-amino-acid/L-tryptophan decarboxylase: XH91_12235.
3) Dopamine => L-Noradrenaline. Reaction R02535.
4) L-Noradrenaline => L-Adrenaline. Reaction R02533.

[Further reactions]
- 2-Hydroxy-5-carboxymethylmuconate semialdehyde <=> 5-Carboxymethyl-2-hydroxymuconate. 2-Hydroxy-5-carboxymethylmuconate semialdehyde + NAD+ + H2O <=> 5-Carboxymethyl-2-hydroxymuconate + NADH + H+ (R04418, EC 1.2.1.60). Catalysed by 5-carboxymethyl-2-hydroxymuconic-semialdehyde dehydrogenase: hpaE (XH91_24330).
- 5-Carboxymethyl-2-hydroxymuconate <=> 5-Carboxy-2-oxohept-3-enedioate (R04379, EC 5.3.3.10). Catalysed by 5-carboxymethyl-2-hydroxymuconate isomerase: XH91_24325.
- 5,6-Dihydroxyindole => Indole-5,6-quinone. 2 5,6-Dihydroxyindole + Oxygen <=> 2 Indole-5,6-quinone + 2 H2O (R04884, EC 1.14.18.1). Catalysed by tyrosinase: XH91_31910.
- L-Tyrosine => Tyramine. L-Tyrosine <=> Tyramine + CO2 (R00736, EC 4.1.1.28). Catalysed by aromatic-L-amino-acid/L-tryptophan decarboxylase: XH91_12235.
- Tyramine => 4-Hydroxyphenylacetaldehyde. Tyramine + H2O + Oxygen <=> 4-Hydroxyphenylacetaldehyde + Ammonia + Hydrogen peroxide (R02382, EC 1.4.3.21, 1.4.3.4). Catalysed by monoamine oxidase: XH91_01875, XH91_30775; primary-amine oxidase: tynA (XH91_18375).
- 2,5-Dihydroxybenzoate => Maleylpyruvate. 2,5-Dihydroxybenzoate + Oxygen <=> Maleylpyruvate (R02656, EC 1.13.11.4). Catalysed by gentisate 1,2-dioxygenase: gtdA (XH91_04240), XH91_22375, XH91_36935.
- 3-Fumarylpyruvate => Pyruvate + Fumarate. 3-Fumarylpyruvate + H2O <=> Fumarate + Pyruvate (R01085, EC 3.7.1.20). Catalysed by fumarylpyruvate hydrolase: XH91_11815.
- 4-Hydroxyphenylacetate => 3,4-Dihydroxyphenylacetate. 4-Hydroxyphenylacetate + Oxygen + NADH + H+ <=> 3,4-Dihydroxyphenylacetate + NAD+ + H2O (R02698, EC 1.14.14.9). Catalysed by 4-hydroxyphenylacetate 3-monooxygenase: XH91_23405.
- L-Tyrosine => Dopaquinone. 3,4-Dihydroxy-L-phenylalanine + L-Tyrosine + Oxygen <=> Dopaquinone + 3,4-Dihydroxy-L-phenylalanine + H2O (R02078, EC 1.14.18.1). Catalysed by tyrosinase: XH91_31910.
- 2-Hydroxyhepta-2,4-dienedioate => 2,4-Dihydroxyhept-2-enedioate. 2-Hydroxyhepta-2,4-dienedioate + H2O <=> 2,4-Dihydroxyhept-2-enedioate (R06897, EC 4.2.1.-). Catalysed by 2-oxo-hept-3-ene-1,7-dioate hydratase: hpaH (XH91_24320).
- 2,4-Dihydroxyhept-2-enedioate => Succinate semialdehyde. Succinate semialdehyde + Pyruvate <=> 2,4-Dihydroxyhept-2-enedioate (R01647, EC 4.1.2.52). Catalysed by 4-hydroxy-2-oxoheptanedioate aldolase: XH91_12890, XH91_24310, XH91_36870.
- Succinate semialdehyde => Succinate. Succinate semialdehyde + NAD+ + H2O <=> Succinate + NADH + H+ (R00713, EC 1.2.1.16). Catalysed by succinate-semialdehyde dehydrogenase / glutarate-semialdehyde dehydrogenase: XH91_00125, XH91_38110, XH91_38705.
- Succinate semialdehyde => Succinate. Succinate semialdehyde + NADP+ + H2O <=> Succinate + NADPH + H+ (R00714, EC 1.2.1.16, 1.2.1.79). Catalysed by succinate-semialdehyde dehydrogenase / glutarate-semialdehyde dehydrogenase: XH91_00125, XH91_38110, XH91_38705.
- 2-Oxohept-3-enedioate => 2,4-Dihydroxyhept-2-enedioate. 2-Oxohept-3-enedioate + H2O <=> 2,4-Dihydroxyhept-2-enedioate (R04132, EC 4.2.1.-). Catalysed by 2-oxo-hept-3-ene-1,7-dioate hydratase: hpaH.
- Dopamine => 3,4-Dihydroxyphenylacetaldehyde. Dopamine + H2O + Oxygen <=> 3,4-Dihydroxyphenylacetaldehyde + Ammonia + Hydrogen peroxide (R04300, EC 1.4.3.21, 1.4.3.4). Catalysed by monoamine oxidase: XH91_01875, XH91_30775; primary-amine oxidase: tynA.
- 3-Methoxytyramine => 3-Methoxy-4-hydroxyphenylacetaldehyde. 3-Methoxytyramine + H2O + Oxygen <=> 3-Methoxy-4-hydroxyphenylacetaldehyde + Hydrogen peroxide + Ammonia (R04890, EC 1.4.3.4). Catalysed by monoamine oxidase: XH91_01875, XH91_30775.
- L-Noradrenaline => 3,4-Dihydroxymandelaldehyde. L-Noradrenaline + H2O + Oxygen <=> 3,4-Dihydroxymandelaldehyde + Ammonia + Hydrogen peroxide (R02532, EC 1.4.3.4). Catalysed by monoamine oxidase: XH91_01875, XH91_30775.
- L-Normetanephrine => 3-Methoxy-4-hydroxyphenylglycolaldehyde. L-Normetanephrine + H2O + Oxygen <=> 3-Methoxy-4-hydroxyphenylglycolaldehyde + Ammonia + Hydrogen peroxide (R04893, EC 1.4.3.4). Catalysed by monoamine oxidase: XH91_01875, XH91_30775.
- L-Adrenaline => 3,4-Dihydroxymandelaldehyde. L-Adrenaline + H2O + Oxygen <=> 3,4-Dihydroxymandelaldehyde + Methylamine + Hydrogen peroxide (R02919, EC 1.4.3.4). Catalysed by monoamine oxidase: XH91_01875, XH91_30775.
- L-Metanephrine => 3-Methoxy-4-hydroxyphenylglycolaldehyde. L-Metanephrine + H2O + Oxygen <=> 3-Methoxy-4-hydroxyphenylglycolaldehyde + Hydrogen peroxide + Methylamine (R04894, EC 1.4.3.4). Catalysed by monoamine oxidase: XH91_01875, XH91_30775.
- 3-Hydroxyphenylacetate => 3,4-Dihydroxyphenylacetate. 3-Hydroxyphenylacetate + Oxygen + NADH + H+ <=> 3,4-Dihydroxyphenylacetate + NAD+ + H2O (R03299, EC 1.14.14.9). Catalysed by 4-hydroxyphenylacetate 3-monooxygenase: XH91_23405.
- (R)-3-(4-Hydroxyphenyl)lactate <=> 3-(4-Hydroxyphenyl)pyruvate. (R)-3-(4-Hydroxyphenyl)lactate + NAD+ <=> 3-(4-Hydroxyphenyl)pyruvate + NADH + H+ (R03337, EC 1.1.1.237). Catalysed by hydroxycarboxylate dehydrogenase B: XH91_24600.
- (R)-3-(4-Hydroxyphenyl)lactate <=> 3-(4-Hydroxyphenyl)pyruvate. (R)-3-(4-Hydroxyphenyl)lactate + NADP+ <=> 3-(4-Hydroxyphenyl)pyruvate + NADPH + H+ (R03339, EC 1.1.1.237). Catalysed by hydroxycarboxylate dehydrogenase B: XH91_24600.
- 3,4-Dihydroxyphenylethyleneglycol <=> 3,4-Dihydroxymandelaldehyde. 3,4-Dihydroxyphenylethyleneglycol + NAD+ <=> 3,4-Dihydroxymandelaldehyde + NADH + H+ (R04880, EC 1.1.1.1). Catalysed by S-(hydroxymethyl)glutathione dehydrogenase / alcohol dehydrogenase: XH91_10405, XH91_32025; alcohol dehydrogenase, propanol-preferring: XH91_10260, XH91_13140, XH91_20290, XH91_25180.

[Modules complete in this genome]
- Tyrosine degradation, tyrosine => homogentisate (M00044)
